Betaine biosynthesis via choline pathway in Gouania willdenowi

Class: Amine and polyamine biosynthesis. Proteins placed by automatic annotation (unreviewed entries).

Sub-pathway: betaine aldehyde from choline (cytochrome c reductase route)
Step 1 of 1: choline dehydrogenase (EC 1.1.99.1). Genes: chdh (A0A8C5D530)
  choline + A = betaine aldehyde + AH2 [RHEA:17433]
